AGORA2 Porphyromonas asaccharolytica PR426713P I: genome-scale metabolic model of Porphyromonas asaccharolytica PR426713P I (version 2.01)
AGORA2 reconstructs the metabolism of human-associated microbes: drafts from KBase/ModelSEED refined with the DEMETER pipeline (Heinken et al. 2023, PMID 36658342).

The model has 1296 reactions, 1401 metabolites and 658 genes. Metabolites by compartment: cytoplasm 1189, extracellular 106, periplasm 106.
Reactions are grouped by the subsystem they have in other AGORA2 strains.

Subsystems (reactions, genes):
- Transport, periplasmatic: 203, 0
- Exchange/demand reaction: 120, 108
- Fatty acid synthesis: 117, 11
- Glycerophospholipid metabolism: 99, 28
- Nucleotide interconversion: 52, 34
- Folate metabolism: 30, 31
- Lipopolysaccharide biosynthesis: 29, 10
- Cell wall biosynthesis: 29, 23
- Xenobiotics metabolism: 29, 17
- Vitamin B12 metabolism: 23, 19
- Glycolysis/gluconeogenesis: 22, 27
- Pyrimidine synthesis: 22, 17
- Peptide metabolism: 19, 4
- NAD metabolism: 18, 23
- Ubiquinone and other terpenoid-quinone biosynthesis: 17, 11
- Glycine, serine, alanine, and threonine metabolism: 16, 21
- Terpenoid backbone biosynthesis: 16, 15
- Citric acid cycle: 15, 17
- Biotin metabolism: 14, 4
- Valine, leucine, and isoleucine metabolism: 14, 9
- Lysine metabolism: 13, 13
- Pentose phosphate pathway: 13, 17
- Arginine and proline metabolism: 12, 12
- CoA synthesis: 12, 11
- Butanoate metabolism: 12, 12
- Purine catabolism: 12, 11
- Pyrimidine catabolism: 12, 14
- Vitamin B2 metabolism: 12, 13
- Phenylalanine metabolism: 12, 15
- Starch and sucrose metabolism: 11, 12
- Aminosugar metabolism: 11, 15
- Purine synthesis: 11, 10
- Propanoate metabolism: 10, 19
- Miscellaneous: 10, 15
- Pyruvate metabolism: 10, 12
- Thiamine metabolism: 10, 11
- Vitamin B6 metabolism: 10, 11
- Fructose and mannose metabolism: 10, 13
- Pentose and glucuronate interconversions: 9, 14
- Methionine and cysteine metabolism: 8, 9
- Drug metabolism: 8, 5
- Flavonoid, isoflavonoid, and polyphenol metabolism: 8, 10
- Glutamate metabolism: 7, 7
- Tryptophan metabolism: 7, 5
- Alanine and aspartate metabolism: 7, 7
- Respiration: 7, 2
- Fatty acid oxidation: 6, 11
- Tyrosine metabolism: 5, 13
- Glutathione metabolism: 5, 5
- Cholesterol metabolism: 5, 4
- Beta-alanine metabolism: 4, 7
- Galactose metabolism: 4, 7
- Bile acid metabolism: 4, 2
- Inositol phosphate metabolism: 4, 6
- Histidine metabolism: 4, 7
- O-glycan degradation: 4, 1
- Sulfur metabolism: 4, 4
- Vitamin A metabolism: 4, 4
- Ascorbate and aldarate metabolism: 3, 5
- Glyoxylate and dicarboxylate metabolism: 3, 5
- Aminobenzoate degradation: 3, 5
- N-glycan degradation: 3, 3
- Tetrahydrobiopterin metabolism: 3, 3
- Others: 3, 4
- Heme synthesis: 3, 3
- Nucleotide salvage pathway: 3, 3
- Fatty acid biosynthesis: 3, 1
- Zeatin biosynthesis: 2, 2
- Toluene degradation: 2, 2
- Plant polysaccharide degradation: 2, 3
- Atrazine degradation: 2, 2
- Nicotine degradation: 2, 2
- Methane metabolism: 2, 1
- Nucleotide sugar metabolism: 2, 4
- Urea cycle: 2, 1
- Geraniol degradation: 2, 3
- Xylene degradation: 2, 1
- Taurine and hypotaurine metabolism: 2, 2
- Histone phosphorylation: 2, 4
- Limonene and pinene degradation: 2, 2
- Oxidative phosphorylation: 2, 0
- ROS detoxification: 2, 4
- D-Arginine and D-ornithine metabolism: 2, 1
- Carbon fixation pathways in prokaryotes: 1, 1
- Ether lipid metabolism: 1, 1
- C5-branched dibasic acid metabolism: 1, 2
- Steroid metabolism: 1, 1
- Benzoate degradation: 1, 1
- Squalene and cholesterol synthesis: 1, 2
- tRNA Charging: 1, 1
- Sphingolipid metabolism: 1, 1
- Arachidonic acid metabolism: 1, 1
- Naphthalene degradation: 1, 1
- Unassigned: 1, 2
- Oxalate metabolism: 1, 1
- Cyanoamino acid metabolism: 1, 1
- Isoquinoline alkaloid biosynthesis: 1, 1
- Bile acid synthesis: 1, 1
- Reactions with no subsystem: 1, 0